One subsystem of 9646 (GEMsforTrophicLevels), a genome-scale metabolic model of Ailuropoda melanoleuca: 10 reactions and 97 genes.

reaction | equation | compartment | EC | gene rule | PMID
HMR_3975 | H2O + PPi => H+ + 2 Pi | endoplasmic reticulum | 3.6.1.1 | PRUNE1 or PPA2 or LHPP or PPA1 | 10542310, 16300924
HMR_3977 | H2O + PPi => H+ + 2 Pi | cytosol | 3.6.1.1 | PRUNE1 or PPA2 or LHPP or PPA1 | 10542310, 16300924
HMR_3979 | H2O + PPi => H+ + 2 Pi | peroxisome | 3.6.1.1 | PRUNE1 or PPA2 or LHPP or PPA1 | 10542310, 16300924
HMR_6911 | FADH2 + ubiquinone <=> FAD + ubiquinol | mitochondria | 1.5.5.1 | ETFDH or ETFA or CLDND2 | -
HMR_6912 | H2O + PPi => H+ + 2 Pi | mitochondria | 3.6.1.1 | PRUNE1 or PPA2 or LHPP or PPA1 | 10542310, 16300924
HMR_6916 | ADP [mitochondria] + Pi [mitochondria] + 3 H+ [inner mitochondria] => ATP [mitochondria] + 2 H+ [mitochondria] + H2O [mitochondria] | several | 3.6.1.3, 3.6.1.5, 3.6.3.1, 3.6.3.10, 3.6.3.14, 3.6.3.8, 3.6.3.9, 3.6.4.3, 3.6.4.4, 3.6.4.6, 3.6.4.12, 3.6.4.13 | (ATP5MC2 or ENSAMEG00000024509) and (ENSAMEG00000009886 or ATP5MJ) and (ENSAMEG00000025788 or ENSAMEG00000027983) and (LOC100466794 or ATP5MG) and (LOC100477815 or ATP5MF) and (ATP5PO or ENSAMEG00000030373) and ATP5F1D and ENSAMEG00000004135 and ATP5PD and ATP5F1C and ATP5MC3 and ATP5F1A and ATP5ME and ATP5PF and ATP5MK and ATP5F1E and ENSAMEG00000025297 and ATP5PB | 2687158
HMR_6921 | 5 H+ [mitochondria] + NADH [mitochondria] + ubiquinone [mitochondria] => NAD+ [mitochondria] + ubiquinol [mitochondria] + 4 H+ [inner mitochondria] | several | 1.6.5.3 | (LOC100467282 or LOC117801866) and (NDUFB3 or ENSAMEG00000030753) and (NDUFB11 or ENSAMEG00000026360) and (NDUFB1 or ENSAMEG00000027832) and NDUFA1 and NDUFS4 and NDUFV1 and NDUFS8 and NDUFV3 and COXFA4 and NDUFS1 and NDUFS7 and NDUFB6 and NDUFA3 and NDUFA5 and NDUFB8 and NDUFV2 and NDUFS3 and NDUFB10 and NDUFA6 and NDUFS5 and NDUFS6 and NDUFA2 and NDUFA10 and LOC100468424 and NDUFA13 and NDUFAB1 and NDUFB2 and NDUFS2 and NDUFA9 and NDUFB9 and NDUFB5 and NDUFC2 and NDUFA8 and NDUFB4 and NDUFC1 | 8443209
HMR_6914 | 4 ferrocytochrome C [mitochondria] + 8 H+ [mitochondria] + O2 [mitochondria] => 4 ferricytochrome C [mitochondria] + 2 H2O [mitochondria] + 4 H+ [inner mitochondria] | several | 1.9.3.1 | (COX6B1 or ENSAMEG00000026936) and (COX5B or ENSAMEG00000019360) and (COX5A or ENSAMEG00000013347) and COX7A1 and COX7C and COX4I2 and COX7A2 and COX6A2 and COX7B2 and COX8A and ENSAMEG00000026608 and COX7B and ENSAMEG00000029008 and LOC117798749 and ENSAMEG00000030123 | 3030416
HMR_6918 | 2 ferricytochrome C [mitochondria] + 2 H+ [mitochondria] + ubiquinol [mitochondria] => 2 ferrocytochrome C [mitochondria] + ubiquinone [mitochondria] + 4 H+ [inner mitochondria] | several | 1.10.2.2 | (CYC1 or LOC100469760) and UQCRC1 and UQCR11 and UQCRC2 and UQCR10 and UQCRQ and UQCRFS1 | 459885
CYOOm3i | 4 ferrocytochrome C [mitochondria] + 7.92 H+ [mitochondria] + O2 [mitochondria] => 4 ferricytochrome C [mitochondria] + 1.96 H2O [mitochondria] + 0.02 O2- [mitochondria] + 4 H+ [inner mitochondria] | several | - | (COX6B1 or ENSAMEG00000026936) and (COX5B or ENSAMEG00000019360) and (COX5A or ENSAMEG00000013347) and COX7A1 and COX7C and COX4I2 and COX7A2 and COX6A2 and COX7B2 and COX8A and ENSAMEG00000026608 and COX7B and ENSAMEG00000029008 and LOC117798749 and ENSAMEG00000030123 | -

Subsystem: Oxidative phosphorylation